Pathway: beta-Alanine metabolism - Temnothorax nylanderi
KEGG pathway tny00410
Organism: Temnothorax nylanderi (Eukaryotes > Animals > Insects > Hymenoptera)
Projected from a reference pathway through KEGG orthologs, so not all of it need apply to this organism.
Only part of this genome's gene assignments is listed here.
Class: Metabolism > Metabolism of other amino acids

## Reactions
3-Hydroxypropionyl-CoA <=> 3-Hydroxypropanoate. 3-Hydroxypropanoate + CoA <=> 3-Hydroxypropionyl-CoA + H2O (R03158, EC 3.1.2.4). Catalysed by 3-hydroxyisobutyryl-CoA hydrolase: Hibch (139774995).
3-Oxopropanoate => Acetyl-CoA. 3-Oxopropanoate + CoA + NAD+ <=> Acetyl-CoA + CO2 + NADH + H+ (R00705, EC 1.2.1.18, 1.2.1.27). Catalysed by malonate-semialdehyde dehydrogenase (acetylating) / methylmalonate-semialdehyde dehydrogenase: 139773638.
3-Oxopropanoate => Acetyl-CoA. 3-Oxopropanoate + CoA + NADP+ <=> Acetyl-CoA + CO2 + NADPH + H+ (R00706, EC 1.2.1.18). Catalysed by malonate-semialdehyde dehydrogenase (acetylating) / methylmalonate-semialdehyde dehydrogenase: 139773638.
L-Aspartate => beta-Alanine. L-Aspartate <=> beta-Alanine + CO2 (R00489, EC 4.1.1.15). Catalysed by glutamate decarboxylase: Gad1 (139777416).
